Glutamate metabolism in Echinicola pacifica DSM 19836
Subsystem of EMBL GEMs Echinicola pacifica DSM 19836, a genome-scale metabolic model of Echinicola pacifica DSM 19836. It holds 5 reactions and 7 genes.
The model file names no subsystems; reactions are grouped by the subsystem or pathway that their identifiers have in BiGG, VMH, KEGG or MetaCyc, so a group may be only a fragment of its pathway.

1. Glutamine synthetase (GLNS), EC 6.3.1.2
   ATP + L-Glutamate + Ammonium => ADP + L-Glutamine + H+ + Phosphate  (cytosol)
   Genes: WP_018473138.1

2. Glutaminase (GLUN), EC 6.3.5.5
   L-Glutamine + H2O => L-Glutamate + Ammonium  (cytosol)
   Genes: WP_018473117.1

3. Glutamate Decarboxylase (GLUDC), EC 4.1.1.15
   L-Glutamate + H+ => 4-Aminobutanoate + CO2  (cytosol)
   Genes: WP_018472462.1 or WP_018473254.1

4. Glutamate dehydrogenase  NAD (GLUDxi), EC 1.4.1.4
   L-Glutamate + H2O + NAD+ => 2-Oxoglutarate + H+ + NADH + Ammonium  (cytosol)
   Genes: WP_018475445.1

5. Glutamate synthase (NADPH) (GLUSy), EC 1.4.1.13
   2-Oxoglutarate + L-Glutamine + H+ + NADPH => 2 L-Glutamate + NADP+  (cytosol)
   Genes: WP_018472204.1 and WP_018472205.1

Genes: WP_018473138.1, WP_018472462.1, WP_018473254.1, WP_018475445.1, WP_018473117.1, WP_018472204.1, WP_018472205.1